AGORA2 Nigerium massiliense SIT5: ROS detoxification
Organism: Nigerium massiliense SIT5
3 reactions and 4 genes.
Reactions are grouped by the subsystem they have in other AGORA2 strains.

1. Superoxide Dismutase (SPODM), EC 1.15.1.1
   2 H+ + 2 superoxide => Hydrogen peroxide + O2  (cytoplasm)
   Genes: BN1187_RS01110

2. hydrogen peroxide reductase (thioredoxin) (THIORDXi), EC 1.11.1.7
   Hydrogen peroxide + Reduced thioredoxin => 2 H2O + Oxidized thioredoxin  (cytoplasm)
   Genes: BN1187_RS05125 or BN1187_RS02765

3. Hydrogen-Peroxide:Hydrogen-Peroxide Oxidoreductase Ec:1.11.1.6 (r0010)
   2 Hydrogen peroxide => 2 H2O + O2  (cytoplasm)
   Genes: BN1187_RS08235

Genes: BN1187_RS01110, BN1187_RS05125, BN1187_RS02765, BN1187_RS08235